MapMan bin: Protein homeostasis > ubiquitin-proteasome system > membrane-associated protein degradation > ER-associated protein degradation (ERAD) > HRD1 E3 ubiquitin ligase complex > associated plant-specific component PAWH
Species: Triticum turgidum
Database: MapMan bin assignment (PLAZA 5.0)
Identifier: 19.2.4.2.1.6
Parent bin: Protein homeostasis > ubiquitin-proteasome system > membrane-associated protein degradation > ER-associated protein degradation (ERAD) > HRD1 E3 ubiquitin ligase complex

Genes assigned to this bin (2):
- TRITD5Bv1G198770
- TRITD5Av1G203070
